Alanine, aspartate and glutamate metabolism - Pacificitalea manganoxidans
KEGG pathway cmag00250
Organism: Pacificitalea manganoxidans (Prokaryotes > Bacteria > Alphaproteobacteria > Pacificitalea)
Genes are placed on KEGG's reference pathway by orthology. The organism may not use every step.
Class: Metabolism > Amino acid metabolism

## GABA (gamma-Aminobutyrate) shunt (module M00027, partly present)
Step 1: L-Glutamate => 4-Aminobutanoate. Reaction R00261. No gene is listed for this step.
Step 2: 4-Aminobutanoate <=> Succinate semialdehyde. 4-Aminobutanoate + Pyruvate <=> Succinate semialdehyde + L-Alanine (R10178, EC 2.6.1.96). Catalysed by 4-aminobutyrate---pyruvate transaminase: CBW24_12200.
Step 3: Succinate semialdehyde => Succinate. Succinate semialdehyde + NAD+ + H2O <=> Succinate + NADH + H+ (R00713, EC 1.2.1.16). Catalysed by succinate-semialdehyde dehydrogenase / glutarate-semialdehyde dehydrogenase: gabD (CBW24_05815), CBW24_10385, CBW24_15195, gabD (CBW24_02815), CBW24_03455. Alternatively: Succinate semialdehyde + NADP+ + H2O <=> Succinate + NADPH + H+ (R00714, EC 1.2.1.16, 1.2.1.79). Catalysed by succinate-semialdehyde dehydrogenase / glutarate-semialdehyde dehydrogenase: gabD, CBW24_10385, CBW24_15195, CBW24_03455.

## Further reactions
  L-Glutamate <=> Ammonia + 2-Oxoglutarate. L-Glutamate + NAD+ + H2O <=> 2-Oxoglutarate + Ammonia + NADH + H+ (R00243, EC 1.4.1.3). Catalysed by glutamate dehydrogenase (NAD(P)+): CBW24_04245.
  L-Glutamate <=> Ammonia + 2-Oxoglutarate. L-Glutamate + NADP+ + H2O <=> 2-Oxoglutarate + Ammonia + NADPH + H+ (R00248, EC 1.4.1.13, 1.4.1.3). Catalysed by glutamate dehydrogenase (NAD(P)+): CBW24_04245; glutamate synthase (NADPH) large chain: CBW24_00770; glutamate synthase (NADPH) small chain: CBW24_00760.
  L-Glutamine + 2-Oxoglutarate => L-Glutamate. 2 L-Glutamate + NADP+ <=> L-Glutamine + 2-Oxoglutarate + NADPH + H+ (R00114, EC 1.4.1.13). Catalysed by glutamate synthase (NADPH) large chain: CBW24_00770; glutamate synthase (NADPH) small chain: CBW24_00760.
  L-Glutamate => L-Glutamine. ATP + L-Glutamate + Ammonia <=> ADP + Orthophosphate + L-Glutamine (R00253, EC 6.3.1.2). Catalysed by glutamine synthetase: CBW24_11895, CBW24_11905, CBW24_03175.
  L-Glutamine => Ammonia + L-Glutamate. L-Glutamine + H2O <=> L-Glutamate + Ammonia (R00256, EC 3.5.1.2, 6.3.5.5). Catalysed by carbamoyl-phosphate synthase large subunit: CBW24_10445; carbamoyl-phosphate synthase small subunit: CBW24_05270; phosphoribosylformylglycinamidine synthase subunit PurQ / glutaminase: CBW24_09005.
  L-Glutamine => Carbamoyl phosphate. 2 ATP + L-Glutamine + HCO3- + H2O <=> 2 ADP + Orthophosphate + L-Glutamate + Carbamoyl phosphate (R00575, EC 6.3.5.5). Catalysed by carbamoyl-phosphate synthase large subunit: CBW24_10445; carbamoyl-phosphate synthase small subunit: CBW24_05270.
  L-Glutamine => D-Glucosamine 6-phosphate. L-Glutamine + D-Fructose 6-phosphate <=> L-Glutamate + D-Glucosamine 6-phosphate (R00768, EC 2.6.1.16). Catalysed by glutamine---fructose-6-phosphate transaminase (isomerizing): CBW24_06750.
  L-Glutamine => 5-Phosphoribosylamine. 5-Phosphoribosylamine + Diphosphate + L-Glutamate <=> L-Glutamine + 5-Phospho-alpha-D-ribose 1-diphosphate + H2O (R01072, EC 2.4.2.14). Catalysed by amidophosphoribosyltransferase: CBW24_06505.
  (S)-1-Pyrroline-5-carboxylate <=> L-Glutamate. (S)-1-Pyrroline-5-carboxylate + NAD+ + 2 H2O <=> L-Glutamate + NADH + H+ (R00707, EC 1.2.1.88). Catalysed by RHH-type transcriptional regulator, proline utilization regulon repressor / proline dehydrogenase / delta 1-pyrroline-5-carboxylate dehydrogenase: CBW24_02165.
  (S)-1-Pyrroline-5-carboxylate <=> L-Glutamate. (S)-1-Pyrroline-5-carboxylate + NADP+ + 2 H2O <=> L-Glutamate + NADPH + H+ (R00708, EC 1.2.1.88). Catalysed by RHH-type transcriptional regulator, proline utilization regulon repressor / proline dehydrogenase / delta 1-pyrroline-5-carboxylate dehydrogenase: CBW24_02165.
  Pyruvate => L-Alanine. L-Alanine + NAD+ + H2O <=> Pyruvate + Ammonia + NADH + H+ (R00396, EC 1.4.1.1). Catalysed by alanine dehydrogenase: CBW24_15780.
  L-Alanine => Pyruvate. L-Alanine + Glyoxylate <=> Pyruvate + Glycine (R00369, EC 2.6.1.44). Catalysed by alanine-glyoxylate transaminase / serine-glyoxylate transaminase / serine-pyruvate transaminase: CBW24_07340.
  L-Aspartate <=> Oxaloacetate. L-Aspartate + 2-Oxoglutarate <=> Oxaloacetate + L-Glutamate (R00355, EC 2.6.1.1). Catalysed by aspartate aminotransferase: CBW24_05250, CBW24_07045, CBW24_15855; aspartate aminotransferase: CBW24_14985.
  L-Asparagine => L-Aspartate. L-Asparagine + H2O <=> L-Aspartate + Ammonia (R00485, EC 3.5.1.1). Catalysed by L-asparaginase: CBW24_08525.
  L-Aspartate <=> D-Aspartate (R00491, EC 5.1.1.13). Catalysed by aspartate racemase: CBW24_08535.
  L-Aspartate => N6-(1,2-Dicarboxyethyl)-AMP. GTP + IMP + L-Aspartate <=> GDP + Orthophosphate + N6-(1,2-Dicarboxyethyl)-AMP (R01135, EC 6.3.4.4). Catalysed by adenylosuccinate synthase: CBW24_04950.
  N6-(1,2-Dicarboxyethyl)-AMP => Fumarate. N6-(1,2-Dicarboxyethyl)-AMP <=> Fumarate + AMP (R01083, EC 4.3.2.2). Catalysed by adenylosuccinate lyase: CBW24_09035.
  L-Aspartate => N-Carbamoyl-L-aspartate. Carbamoyl phosphate + L-Aspartate <=> Orthophosphate + N-Carbamoyl-L-aspartate (R01397, EC 2.1.3.2). Catalysed by aspartate carbamoyltransferase catalytic subunit: CBW24_13860.
  L-Aspartate => N-(L-Arginino)succinate. ATP + L-Citrulline + L-Aspartate <=> AMP + Diphosphate + N-(L-Arginino)succinate (R01954, EC 6.3.4.5). Catalysed by argininosuccinate synthase: CBW24_00530.
  N-(L-Arginino)succinate => Fumarate. N-(L-Arginino)succinate <=> Fumarate + L-Arginine (R01086, EC 4.3.2.1). Catalysed by argininosuccinate lyase: CBW24_13825.
